One subsystem of EMBL GEMs Paenibacillus dendritiformis C454, a genome-scale metabolic model of Paenibacillus dendritiformis C454: 4 reactions and 4 genes.
The model file names no subsystems; reactions are grouped by the subsystem or pathway that their identifiers have in BiGG, VMH, KEGG or MetaCyc, so a group may be only a fragment of its pathway.

- NAD+ + R R 2 3 Butanediol <=> H+ + NADH + R Acetoin in the cytosol. R R  butanediol dehydrogenase (EC 1.1.1.4), encoded by WP_006678987.1 or WP_006679441.1.
- NAD+ + R Acetoin => H+ + NADH + Diacetyl in the cytosol. Acetoin dehydrogenase (EC 1.1.1.303), encoded by WP_006677742.1.
- NADP+ + R Acetoin => H+ + NADPH + Diacetyl in the cytosol. Acetoin dehydrogenase, encoded by WP_006677742.1.
- CO2 + H2O <=> H+ + Bicarbonate in the cytosol. HCO3 equilibration reaction (EC 4.2.1.1), encoded by WP_040730124.1 (can also be spontaneous).

Genes: WP_006677742.1, WP_006678987.1, WP_006679441.1, WP_040730124.1

Subsystem: Butanoate metabolism